# Amino acid metabolism > pyruvate group amino acid biosynthesis > pyruvate-derived amino acids > leucine > 2-isopropylmalate synthase activity

Organism: Marchantia polymorpha
Source: MapMan bin assignment (MapMan store resource 538)

Amino acid metabolism > pyruvate group amino acid biosynthesis > pyruvate-derived amino acids > leucine > 2-isopropylmalate synthase activity > 2-isopropylmalate synthase (IPMS) (1):
- mapoly0002s0332

Amino acid metabolism > pyruvate group amino acid biosynthesis > pyruvate-derived amino acids > leucine > 2-isopropylmalate synthase activity > substrate(IPMS) adaptor of regulatory SCF ubiquitin ligase (1):
mapoly0113s0005

Identifier: 4.3.2.5.1
Parent bin: Amino acid metabolism > pyruvate group amino acid biosynthesis > pyruvate-derived amino acids > leucine
Child terms with annotated genes: Amino acid metabolism > pyruvate group amino acid biosynthesis > pyruvate-derived amino acids > leucine > 2-isopropylmalate synthase activity > 2-isopropylmalate synthase (IPMS) (1); Amino acid metabolism > pyruvate group amino acid biosynthesis > pyruvate-derived amino acids > leucine > 2-isopropylmalate synthase activity > substrate(IPMS) adaptor of regulatory SCF ubiquitin ligase (1)
